Organism: Lentilactobacillus kosonis. Proteins placed by automatic annotation (unreviewed entries).

Sub-pathway: L-serine from 3-phospho-D-glycerate
Step 1 of 3: phosphoglycerate dehydrogenase (EC 1.1.1.95); 2-oxoglutarate reductase (EC 1.1.1.399). Genes: NBRC111893_484 (A0A401FJ65)
  (2R)-3-phosphoglycerate + NAD(+) = 3-phosphooxypyruvate + NADH + H(+) [RHEA:12641]
  (R)-2-hydroxyglutarate + NAD(+) = 2-oxoglutarate + NADH + H(+) [RHEA:49612]
Step 2 of 3: phosphoserine transaminase (EC 2.6.1.52). Genes: NBRC111893_483 (A0A401FJ27)
  O-phospho-L-serine + 2-oxoglutarate = 3-phosphooxypyruvate + L-glutamate [RHEA:14329]
  4-(phosphooxy)-L-threonine + 2-oxoglutarate = (R)-3-hydroxy-2-oxo-4-phosphooxybutanoate + L-glutamate [RHEA:16573]

Pathway: L-serine biosynthesis (amino-acid biosynthesis) in Lentilactobacillus kosonis.
